Clusters of the STRING functional association network
Organism: Blastomyces parvus

Mixed, incl. Pyridine nucleotide biosynthetic process, and Sir2 family: GX51_07966 (GFO_IDH_MocA domain-containing protein); GX51_07395 (Inositol-1-monophosphatase); GX51_06798 (Isochorismatase domain-containing protein); GX51_06673 (Inositol oxygenase); GX51_06404 (Nicotinamide riboside kinase); GX51_06506 (Uncharacterized protein); GX51_06474 (ULP_PROTEASE domain-containing protein); GX51_06224 (Uncharacterized protein); GX51_05770 (Nicotinate-nucleotide pyrophosphorylase [carboxylating]); GX51_05594 (NAD-dependent histone deacetylase SIR2); GX51_05059 (NAD-dependent histone deacetylase SIR2); GX51_04761 (NAD(P)(+) transhydrogenase (AB-specific), alpha subunit); GX51_04567 (Deacetylase sirtuin-type domain-containing protein); GX51_03624 (Nudix hydrolase domain-containing protein); GX51_03396 (Uncharacterized protein); GX51_03280 (Myo-inositol-1-phosphate synthase); GX51_03295 (NAD+ kinase); GX51_03431 (Amidohydro-rel domain-containing protein); GX51_02829 (Uncharacterized protein); GX51_02827 (Inositol oxygenase); GX51_00908 (Deacetylase sirtuin-type domain-containing protein); GX51_02378 (Nicotinate phosphoribosyltransferase); GX51_00559 (Deacetylase sirtuin-type domain-containing protein); GX51_01807 (Glutamine-dependent NAD(+) synthetase); GX51_01565 (CTP_transf_like domain-containing protein); GX51_01341 (Nicotinamide-nucleotide adenylyltransferase); GX51_00850 (Uncharacterized protein); GX51_00796 (Deacetylase sirtuin-type domain-containing protein)
Sir2 family, and Nicotinate metabolism: GX51_06798 (Isochorismatase domain-containing protein); GX51_06404 (Nicotinamide riboside kinase); GX51_05770 (Nicotinate-nucleotide pyrophosphorylase [carboxylating]); GX51_05594 (NAD-dependent histone deacetylase SIR2); GX51_05059 (NAD-dependent histone deacetylase SIR2); GX51_04567 (Deacetylase sirtuin-type domain-containing protein); GX51_03624 (Nudix hydrolase domain-containing protein); GX51_03396 (Uncharacterized protein); GX51_03295 (NAD+ kinase); GX51_02829 (Uncharacterized protein); GX51_00908 (Deacetylase sirtuin-type domain-containing protein); GX51_02378 (Nicotinate phosphoribosyltransferase); GX51_00559 (Deacetylase sirtuin-type domain-containing protein); GX51_01807 (Glutamine-dependent NAD(+) synthetase); GX51_01341 (Nicotinamide-nucleotide adenylyltransferase); GX51_00796 (Deacetylase sirtuin-type domain-containing protein)
Sir2 family, and NAD kinase: GX51_05594 (NAD-dependent histone deacetylase SIR2); GX51_05059 (NAD-dependent histone deacetylase SIR2); GX51_04567 (Deacetylase sirtuin-type domain-containing protein); GX51_03624 (Nudix hydrolase domain-containing protein); GX51_03396 (Uncharacterized protein); GX51_03295 (NAD+ kinase); GX51_00908 (Deacetylase sirtuin-type domain-containing protein); GX51_01807 (Glutamine-dependent NAD(+) synthetase); GX51_01341 (Nicotinamide-nucleotide adenylyltransferase); GX51_00796 (Deacetylase sirtuin-type domain-containing protein)
NAD kinase, and NAD synthase: GX51_05059 (NAD-dependent histone deacetylase SIR2); GX51_03396 (Uncharacterized protein); GX51_03295 (NAD+ kinase); GX51_01807 (Glutamine-dependent NAD(+) synthetase); GX51_01341 (Nicotinamide-nucleotide adenylyltransferase)
Inositol metabolic process: GX51_07395 (Inositol-1-monophosphatase); GX51_06673 (Inositol oxygenase); GX51_06224 (Uncharacterized protein); GX51_03280 (Myo-inositol-1-phosphate synthase); GX51_02827 (Inositol oxygenase)
Mixed, incl. Transmembrane amino acid transporter protein, and Intracellular mRNA localization: GX51_06253 (Aa_trans domain-containing protein); GX51_06074 (Solute carrier family 32 (Vesicular inhibitory amino acid transporter)); GX51_06131 (GFO_IDH_MocA domain-containing protein); GX51_04601 (MFS domain-containing protein); GX51_05036 (Solute carrier family 25 (Mitochondrial 2-oxodicarboxylate transporter); GX51_03782 (Zn(2)-C6 fungal-type domain-containing protein); GX51_02045 (Uncharacterized protein); GX51_01923 (Uncharacterized protein); GX51_01149 (Aa_trans domain-containing protein); GX51_00745 (Transcriptional regulatory protein AMDR); GX51_00265 (Uncharacterized protein)
Mixed, incl. Regulation of stress-activated MAPK cascade, and Transmembrane amino acid transporter protein: GX51_06253 (Aa_trans domain-containing protein); GX51_03782 (Zn(2)-C6 fungal-type domain-containing protein); GX51_02045 (Uncharacterized protein); GX51_00745 (Transcriptional regulatory protein AMDR); GX51_00265 (Uncharacterized protein)
Coenzyme A biosynthetic process, and Pantothenate metabolic process: GX51_07511 (Uncharacterized protein); GX51_07012 (Uncharacterized protein); GX51_06491 (Uncharacterized protein); GX51_05862 (Uncharacterized protein); GX51_05064 (Formamidopyrimidine-DNA glycosylase); GX51_04213 (2-dehydropantoate 2-reductase); GX51_02887 (Pantoate-beta-alanine ligase); GX51_00629 (2-dehydropantoate 2-reductase); GX51_01999 (Phosphopantothenate-cysteine ligase); GX51_01995 (Pantothenate kinase); GX51_01929 (Uncharacterized protein); GX51_01766 (Uncharacterized protein); GX51_01569 (Uncharacterized protein); GX51_00886 (Flavoprotein domain-containing protein); GX51_00901 (3-methyl-2-oxobutanoate hydroxymethyltransferase); GX51_00461 (Dephospho-CoA kinase); GX51_00060 (Uncharacterized protein)
Coenzyme A biosynthetic process: GX51_07511 (Uncharacterized protein); GX51_07012 (Uncharacterized protein); GX51_05064 (Formamidopyrimidine-DNA glycosylase); GX51_01999 (Phosphopantothenate-cysteine ligase); GX51_01995 (Pantothenate kinase); GX51_01929 (Uncharacterized protein); GX51_01569 (Uncharacterized protein); GX51_00886 (Flavoprotein domain-containing protein); GX51_00461 (Dephospho-CoA kinase); GX51_00060 (Uncharacterized protein)
Coenzyme A biosynthetic process: GX51_07511 (Uncharacterized protein); GX51_01999 (Phosphopantothenate-cysteine ligase); GX51_01995 (Pantothenate kinase); GX51_00886 (Flavoprotein domain-containing protein); GX51_00060 (Uncharacterized protein)
Pantothenate metabolic process: GX51_04213 (2-dehydropantoate 2-reductase); GX51_02887 (Pantoate-beta-alanine ligase); GX51_00629 (2-dehydropantoate 2-reductase); GX51_01766 (Uncharacterized protein); GX51_00901 (3-methyl-2-oxobutanoate hydroxymethyltransferase)
Terpenoid backbone biosynthesis, and Ubiquinone metabolic process: GX51_07432 (DUF2236 domain-containing protein); COQ7 (5-demethoxyubiquinone hydroxylase, mitochondrial); GX51_08128 (Atypical/ABC1/ABC1-C protein kinase); GX51_08160 (Farnesyl diphosphate synthase); GX51_08113 (Atypical/ABC1/ABC1-B protein kinase); GX51_08016 (UDENN domain-containing protein); GX51_07444 (Hexaprenyl-diphosphate synthase); GX51_07422 (3-hydroxy-3-methylglutaryl coenzyme A synthase); GX51_06876 (4-hydroxybenzoate polyprenyltransferase, mitochondrial); GX51_06806 (3-hydroxy-3-methylglutaryl coenzyme A reductase); GX51_06349 (Polyketide_cyc domain-containing protein); GX51_04702 (Uncharacterized protein); GX51_05347 (Atypical/ABC1 protein kinase); GX51_05177 (Phosphomevalonate kinase); COQ3 (Ubiquinone biosynthesis O-methyltransferase, mitochondrial); GX51_05021 (Protein farnesyltransferase subunit beta); GX51_04976 (Isopentenyl-diphosphate delta-isomerase); GX51_04862 (Di-trans,poly-cis-decaprenylcistransferase); GX51_04602 (Beta-lactamase domain-containing protein); GX51_02928 (Mevalonate kinase); GX51_04195 (Beta-lactamase domain-containing protein); GX51_03659 (Peptidase_M48 domain-containing protein); GX51_03560 (RpsU-divergently transcribed protein); GX51_02929 (Protein farnesyltransferase/geranylgeranyltransferase type-1 subunit a); GX51_02917 (Beta-lactamase domain-containing protein); GX51_02479 (Uncharacterized protein); GX51_02302 (Uncharacterized protein); GX51_00660 (Uncharacterized protein); GX51_02270 (Atypical/ABC1/ABC1-A protein kinase); GX51_02245 (Prenyl protein peptidase); GX51_00458 (Secondary thiamine-phosphate synthase enzyme); GX51_00173 (Beta-lactamase domain-containing protein); GX51_01712 (CAAX prenyl protease); GX51_01589 (Diphosphomevalonate decarboxylase); GX51_01666 (Geranylgeranyl transferase type-1 subunit beta); GX51_01482 (Uncharacterized protein); COQ5 (2-methoxy-6-polyprenyl-1,4-benzoquinol methylase, mitochondrial); GX51_01070 (Geranylgeranyl pyrophosphate synthase); GX51_00983 (Protein-S-isoprenylcysteine O-methyltransferase); COQ6 (Ubiquinone biosynthesis monooxygenase COQ6, mitochondrial); GX51_00881 (DUF2236 domain-containing protein); COQ4 (Ubiquinone biosynthesis protein COQ4, mitochondrial)
Terpenoid backbone biosynthesis: GX51_07432 (DUF2236 domain-containing protein); GX51_08160 (Farnesyl diphosphate synthase); GX51_07444 (Hexaprenyl-diphosphate synthase); GX51_07422 (3-hydroxy-3-methylglutaryl coenzyme A synthase); GX51_06876 (4-hydroxybenzoate polyprenyltransferase, mitochondrial); GX51_06806 (3-hydroxy-3-methylglutaryl coenzyme A reductase); GX51_05177 (Phosphomevalonate kinase); GX51_05021 (Protein farnesyltransferase subunit beta); GX51_04976 (Isopentenyl-diphosphate delta-isomerase); GX51_04862 (Di-trans,poly-cis-decaprenylcistransferase); GX51_02928 (Mevalonate kinase); GX51_03659 (Peptidase_M48 domain-containing protein); GX51_02929 (Protein farnesyltransferase/geranylgeranyltransferase type-1 subunit a); GX51_02479 (Uncharacterized protein); GX51_02245 (Prenyl protein peptidase); GX51_00458 (Secondary thiamine-phosphate synthase enzyme); GX51_01712 (CAAX prenyl protease); GX51_01589 (Diphosphomevalonate decarboxylase); GX51_01666 (Geranylgeranyl transferase type-1 subunit beta); GX51_01482 (Uncharacterized protein); GX51_01070 (Geranylgeranyl pyrophosphate synthase); GX51_00983 (Protein-S-isoprenylcysteine O-methyltransferase); GX51_00881 (DUF2236 domain-containing protein)
Terpenoid backbone biosynthesis: GX51_07432 (DUF2236 domain-containing protein); GX51_08160 (Farnesyl diphosphate synthase); GX51_07444 (Hexaprenyl-diphosphate synthase); GX51_07422 (3-hydroxy-3-methylglutaryl coenzyme A synthase); GX51_06876 (4-hydroxybenzoate polyprenyltransferase, mitochondrial); GX51_06806 (3-hydroxy-3-methylglutaryl coenzyme A reductase); GX51_05177 (Phosphomevalonate kinase); GX51_04976 (Isopentenyl-diphosphate delta-isomerase); GX51_04862 (Di-trans,poly-cis-decaprenylcistransferase); GX51_02928 (Mevalonate kinase); GX51_02479 (Uncharacterized protein); GX51_00458 (Secondary thiamine-phosphate synthase enzyme); GX51_01589 (Diphosphomevalonate decarboxylase); GX51_01482 (Uncharacterized protein); GX51_01070 (Geranylgeranyl pyrophosphate synthase); GX51_00881 (DUF2236 domain-containing protein)
Polyprenyl synthetase, and Polyprenyltransferase activity: GX51_07432 (DUF2236 domain-containing protein); GX51_08160 (Farnesyl diphosphate synthase); GX51_07444 (Hexaprenyl-diphosphate synthase); GX51_06876 (4-hydroxybenzoate polyprenyltransferase, mitochondrial); GX51_04976 (Isopentenyl-diphosphate delta-isomerase); GX51_04862 (Di-trans,poly-cis-decaprenylcistransferase); GX51_02479 (Uncharacterized protein); GX51_00458 (Secondary thiamine-phosphate synthase enzyme); GX51_01482 (Uncharacterized protein); GX51_01070 (Geranylgeranyl pyrophosphate synthase); GX51_00881 (DUF2236 domain-containing protein)
Farnesyl diphosphate biosynthetic process, and Dolichol biosynthetic process: GX51_08160 (Farnesyl diphosphate synthase); GX51_07444 (Hexaprenyl-diphosphate synthase); GX51_04976 (Isopentenyl-diphosphate delta-isomerase); GX51_04862 (Di-trans,poly-cis-decaprenylcistransferase); GX51_01482 (Uncharacterized protein); GX51_01070 (Geranylgeranyl pyrophosphate synthase)
Isopentenyl diphosphate biosynthetic process, mevalonate pathway, and Sterol-sensing domain: GX51_07422 (3-hydroxy-3-methylglutaryl coenzyme A synthase); GX51_06806 (3-hydroxy-3-methylglutaryl coenzyme A reductase); GX51_05177 (Phosphomevalonate kinase); GX51_02928 (Mevalonate kinase); GX51_01589 (Diphosphomevalonate decarboxylase)
Peptide pheromone maturation, and Peptidase M48: GX51_05021 (Protein farnesyltransferase subunit beta); GX51_03659 (Peptidase_M48 domain-containing protein); GX51_02929 (Protein farnesyltransferase/geranylgeranyltransferase type-1 subunit a); GX51_02245 (Prenyl protein peptidase); GX51_01712 (CAAX prenyl protease); GX51_00983 (Protein-S-isoprenylcysteine O-methyltransferase)
Ubiquinone metabolic process, and ADCK1-like domain: COQ7 (5-demethoxyubiquinone hydroxylase, mitochondrial); GX51_08113 (Atypical/ABC1/ABC1-B protein kinase); GX51_06349 (Polyketide_cyc domain-containing protein); GX51_05347 (Atypical/ABC1 protein kinase); COQ3 (Ubiquinone biosynthesis O-methyltransferase, mitochondrial); GX51_04602 (Beta-lactamase domain-containing protein); GX51_04195 (Beta-lactamase domain-containing protein); GX51_03560 (RpsU-divergently transcribed protein); GX51_02302 (Uncharacterized protein); GX51_00660 (Uncharacterized protein); GX51_02270 (Atypical/ABC1/ABC1-A protein kinase); GX51_00173 (Beta-lactamase domain-containing protein); COQ5 (2-methoxy-6-polyprenyl-1,4-benzoquinol methylase, mitochondrial); COQ6 (Ubiquinone biosynthesis monooxygenase COQ6, mitochondrial); COQ4 (Ubiquinone biosynthesis protein COQ4, mitochondrial)
Ubiquinone metabolic process: COQ7 (5-demethoxyubiquinone hydroxylase, mitochondrial); GX51_06349 (Polyketide_cyc domain-containing protein); COQ3 (Ubiquinone biosynthesis O-methyltransferase, mitochondrial); GX51_03560 (RpsU-divergently transcribed protein); GX51_02302 (Uncharacterized protein); GX51_00660 (Uncharacterized protein); GX51_02270 (Atypical/ABC1/ABC1-A protein kinase); COQ5 (2-methoxy-6-polyprenyl-1,4-benzoquinol methylase, mitochondrial); COQ6 (Ubiquinone biosynthesis monooxygenase COQ6, mitochondrial); COQ4 (Ubiquinone biosynthesis protein COQ4, mitochondrial)
Ubiquinone biosynthesis: COQ7 (5-demethoxyubiquinone hydroxylase, mitochondrial); COQ3 (Ubiquinone biosynthesis O-methyltransferase, mitochondrial); GX51_03560 (RpsU-divergently transcribed protein); COQ5 (2-methoxy-6-polyprenyl-1,4-benzoquinol methylase, mitochondrial); COQ6 (Ubiquinone biosynthesis monooxygenase COQ6, mitochondrial)
Mixed, incl. Alkaline phosphatase activity, and Short chain dehydrogenase: GX51_07506 (ANK_REP_REGION domain-containing protein); GX51_05210 (Uncharacterized protein); GX51_03415 (Uncharacterized protein); GX51_03175 (Uncharacterized protein); GX51_02469 (Uncharacterized protein); GX51_01343 (Uncharacterized protein)
Mixed, incl. Iron-sulfur cluster assembly, and Lipoic acid metabolism: GX51_06875 (Glutaredoxin); GX51_06724 (ABC transporter ATP-binding protein); GX51_07741 (Aminotran_5 domain-containing protein); GX51_07676 (Nfu_N domain-containing protein); GX51_06709 (Iron-sulfur cluster assembly protein); TAH18 (NADPH-dependent diflavin oxidoreductase 1); GX51_06207 (Uncharacterized protein); GX51_05825 (Fe-S protein assembly co-chaperone HscB); GX51_05362 (Iron-sulfur cluster assembly protein); CFD1 (Cytosolic Fe-S cluster assembly factor CFD1); GX51_04985 (Iron donor protein CyaY); GX51_05066 (Ferredoxin hydrogenase); GX51_04477 (Magnesium transporter); GX51_04309 (DNA repair/transcription protein MET18/MMS19); GX51_04136 (Uncharacterized protein); CIA1 (Probable cytosolic iron-sulfur protein assembly protein 1); GX51_03935 (Uncharacterized protein); GX51_03853 (Yae1_N domain-containing protein); GX51_03946 (Yae1_N domain-containing protein); DRE2 (Fe-S cluster assembly protein DRE2); NBP35 (Cytosolic Fe-S cluster assembly factor NBP35); GX51_01971 (Uncharacterized protein); GX51_03540 (Uncharacterized protein); GX51_03531 (Solute carrier family 25 (Mitochondrial iron transporter), member 28/3); GX51_02808 (Uncharacterized protein); GX51_02704 (Mitochondrial thiamine pyrophosphate carrier 1); GX51_02702 (Grx4 family monothiol glutaredoxin); GX51_02376 (BolA protein); GX51_00579 (Cysteine desulfurase, mitochondrial); GX51_02061 (Uncharacterized protein); GX51_01958 (N2227 domain-containing protein); GX51_01886 (2Fe-2S ferredoxin-type domain-containing protein); GX51_01535 (Lipoate-protein ligase A); GX51_01302 (MRP family ATP-binding protein); GX51_00947 (Magnesium transporter); GX51_00666 (Lipoyl synthase, mitochondrial); GX51_00691 (Octanoyltransferase); GX51_00649 (Uncharacterized protein); GX51_00323 (Uncharacterized protein); GX51_00684 (Putative_PNPOx domain-containing protein); GX51_00342 (FeS_assembly_P domain-containing protein); GX51_00238 (ThiF domain-containing protein); GX51_00325 (Uncharacterized protein)
Iron-sulfur cluster assembly, and Protein maturation by iron-sulfur cluster transfer: GX51_06875 (Glutaredoxin); GX51_06724 (ABC transporter ATP-binding protein); GX51_07741 (Aminotran_5 domain-containing protein); GX51_07676 (Nfu_N domain-containing protein); GX51_06709 (Iron-sulfur cluster assembly protein); TAH18 (NADPH-dependent diflavin oxidoreductase 1); GX51_06207 (Uncharacterized protein); GX51_05825 (Fe-S protein assembly co-chaperone HscB); GX51_05362 (Iron-sulfur cluster assembly protein); CFD1 (Cytosolic Fe-S cluster assembly factor CFD1); GX51_04985 (Iron donor protein CyaY); GX51_05066 (Ferredoxin hydrogenase); GX51_04309 (DNA repair/transcription protein MET18/MMS19); GX51_04136 (Uncharacterized protein); CIA1 (Probable cytosolic iron-sulfur protein assembly protein 1); GX51_03853 (Yae1_N domain-containing protein); GX51_03946 (Yae1_N domain-containing protein); DRE2 (Fe-S cluster assembly protein DRE2); NBP35 (Cytosolic Fe-S cluster assembly factor NBP35); GX51_03540 (Uncharacterized protein); GX51_02808 (Uncharacterized protein); GX51_02702 (Grx4 family monothiol glutaredoxin); GX51_02376 (BolA protein); GX51_00579 (Cysteine desulfurase, mitochondrial); GX51_02061 (Uncharacterized protein); GX51_01958 (N2227 domain-containing protein); GX51_01886 (2Fe-2S ferredoxin-type domain-containing protein); GX51_01302 (MRP family ATP-binding protein); GX51_00649 (Uncharacterized protein); GX51_00342 (FeS_assembly_P domain-containing protein); GX51_00238 (ThiF domain-containing protein); GX51_00325 (Uncharacterized protein)
Mitochondrial iron-sulfur cluster biogenesis, and BolA protein: GX51_06875 (Glutaredoxin); GX51_07741 (Aminotran_5 domain-containing protein); GX51_07676 (Nfu_N domain-containing protein); GX51_06709 (Iron-sulfur cluster assembly protein); GX51_06207 (Uncharacterized protein); GX51_05825 (Fe-S protein assembly co-chaperone HscB); GX51_05362 (Iron-sulfur cluster assembly protein); GX51_04985 (Iron donor protein CyaY); GX51_04136 (Uncharacterized protein); GX51_03540 (Uncharacterized protein); GX51_02808 (Uncharacterized protein); GX51_02702 (Grx4 family monothiol glutaredoxin); GX51_02376 (BolA protein); GX51_00579 (Cysteine desulfurase, mitochondrial); GX51_02061 (Uncharacterized protein); GX51_01886 (2Fe-2S ferredoxin-type domain-containing protein); GX51_00649 (Uncharacterized protein); GX51_00238 (ThiF domain-containing protein); GX51_00325 (Uncharacterized protein)
Mitochondrial iron-sulfur cluster biogenesis: GX51_06875 (Glutaredoxin); GX51_07676 (Nfu_N domain-containing protein); GX51_06709 (Iron-sulfur cluster assembly protein); GX51_05825 (Fe-S protein assembly co-chaperone HscB); GX51_05362 (Iron-sulfur cluster assembly protein); GX51_04985 (Iron donor protein CyaY); GX51_04136 (Uncharacterized protein); GX51_02808 (Uncharacterized protein); GX51_00579 (Cysteine desulfurase, mitochondrial); GX51_01886 (2Fe-2S ferredoxin-type domain-containing protein); GX51_00649 (Uncharacterized protein)
Protein maturation by iron-sulfur cluster transfer: GX51_06875 (Glutaredoxin); GX51_07676 (Nfu_N domain-containing protein); GX51_06709 (Iron-sulfur cluster assembly protein); GX51_05825 (Fe-S protein assembly co-chaperone HscB); GX51_04136 (Uncharacterized protein); GX51_02808 (Uncharacterized protein)
Mitochondrial iron-sulfur cluster biogenesis: GX51_05362 (Iron-sulfur cluster assembly protein); GX51_04985 (Iron donor protein CyaY); GX51_00579 (Cysteine desulfurase, mitochondrial); GX51_01886 (2Fe-2S ferredoxin-type domain-containing protein); GX51_00649 (Uncharacterized protein)
Iron-sulfur cluster assembly, and Essential protein Yae1, N terminal: GX51_06724 (ABC transporter ATP-binding protein); TAH18 (NADPH-dependent diflavin oxidoreductase 1); CFD1 (Cytosolic Fe-S cluster assembly factor CFD1); GX51_05066 (Ferredoxin hydrogenase); GX51_04309 (DNA repair/transcription protein MET18/MMS19); CIA1 (Probable cytosolic iron-sulfur protein assembly protein 1); GX51_03853 (Yae1_N domain-containing protein); GX51_03946 (Yae1_N domain-containing protein); DRE2 (Fe-S cluster assembly protein DRE2); NBP35 (Cytosolic Fe-S cluster assembly factor NBP35); GX51_01958 (N2227 domain-containing protein); GX51_01302 (MRP family ATP-binding protein); GX51_00342 (FeS_assembly_P domain-containing protein)
CIA complex, and Fe-S cluster assembly domain superfamily: TAH18 (NADPH-dependent diflavin oxidoreductase 1); GX51_05066 (Ferredoxin hydrogenase); GX51_04309 (DNA repair/transcription protein MET18/MMS19); CIA1 (Probable cytosolic iron-sulfur protein assembly protein 1); DRE2 (Fe-S cluster assembly protein DRE2); NBP35 (Cytosolic Fe-S cluster assembly factor NBP35); GX51_00342 (FeS_assembly_P domain-containing protein)
Lipoic acid metabolism: GX51_03935 (Uncharacterized protein); GX51_01535 (Lipoate-protein ligase A); GX51_00666 (Lipoyl synthase, mitochondrial); GX51_00691 (Octanoyltransferase); GX51_00684 (Putative_PNPOx domain-containing protein)
Heme biosynthetic process, and Biotin metabolic process: GX51_08194 (Coproporphyrinogen III oxidase); GX51_08152 (Uroporphyrinogen-III synthase); GX51_07358 (Precorrin-2 dehydrogenase/sirohydrochlorin ferrochelatase); GX51_06741 (Solute carrier family 25 (Mitochondrial folate transporter), member 32); GX51_06846 (Protoporphyrinogen oxidase); GX51_05881 (Solute carrier family 25 (Mitochondrial S-adenosylmethionine transport); GX51_05895 (Porphobilinogen deaminase); GX51_04931 (Ferrochelatase); GX51_04766 (Mitochondrial glycine transporter); GX51_03995 (Uncharacterized protein); GX51_03816 (Delta-aminolevulinic acid dehydratase); GX51_02144 (Uroporphyrinogen decarboxylase); GX51_01364 (Biotin synthase); GX51_01363 (Dethiobiotin synthase); GX51_01362 (8-amino-7-oxononanoate synthase); GX51_00674 (Uroporphyrin-III C-methyltransferase); GX51_00085 (8-amino-7-oxononanoate synthase)
Heme biosynthetic process: GX51_08194 (Coproporphyrinogen III oxidase); GX51_08152 (Uroporphyrinogen-III synthase); GX51_07358 (Precorrin-2 dehydrogenase/sirohydrochlorin ferrochelatase); GX51_06846 (Protoporphyrinogen oxidase); GX51_05895 (Porphobilinogen deaminase); GX51_04931 (Ferrochelatase); GX51_03995 (Uncharacterized protein); GX51_03816 (Delta-aminolevulinic acid dehydratase); GX51_02144 (Uroporphyrinogen decarboxylase); GX51_00674 (Uroporphyrin-III C-methyltransferase)
Putative NAD(P)-binding, and Protoporphyrinogen IX metabolic process: GX51_08152 (Uroporphyrinogen-III synthase); GX51_07358 (Precorrin-2 dehydrogenase/sirohydrochlorin ferrochelatase); GX51_05895 (Porphobilinogen deaminase); GX51_03816 (Delta-aminolevulinic acid dehydratase); GX51_00674 (Uroporphyrin-III C-methyltransferase)
Mixed, incl. Protein of unknown function DUF4246, and Positive regulation of cell growth: GX51_07761 (Uncharacterized protein); GX51_05647 (GAR domain-containing protein); GX51_03214 (Uncharacterized protein); GX51_01231 (Uncharacterized protein); GX51_01932 (ANK_REP_REGION domain-containing protein)
Purine nucleobase catabolic process, and Prosthetic group metabolic process: GX51_07914 (1-aminocyclopropane-1-carboxylate deaminase); cnxH (Molybdopterin synthase catalytic subunit); GX51_07338 (Allantoinase); GX51_07104 (Xanthine dehydrogenase, molybdopterin binding subunit); GX51_06984 (Uncharacterized protein); GX51_06406 (Xanthine dehydrogenase); GX51_05618 (Zn(2)-C6 fungal-type domain-containing protein); GX51_05425 (Zn(2)-C6 fungal-type domain-containing protein); GX51_05167 (Aminotran_5 domain-containing protein); GX51_04716 (OHCU_decarbox domain-containing protein); GX51_04520 (Uncharacterized protein); GX51_04521 (Guanine deaminase); GX51_04186 (Molybdenum cofactor biosynthesis protein A); GX51_03902 (Allantoicase); GX51_03728 (5-hydroxyisourate hydrolase); GX51_02794 (Uricase); GX51_02399 (MOSC domain-containing protein); GX51_02035 (Amidohydro-rel domain-containing protein); GX51_02072 (Molybdopterin molybdenumtransferase); GX51_01078 (NCS1 family nucleobase:cation symporter-1); hxB (Molybdenum cofactor sulfurase)
